# Lima1
Organism: Rattus norvegicus (translated from human by orthology)
Identifier: F1LR10
Protein name: LIM domain and actin-binding protein 1

Regulation collected from pathway and interaction resources:
1. Phosphorylation at Ser360 by Mapk1 [SIGNOR; PMID 23188829]; Mapk3 [PhosphoSite]
2. Phosphorylation at Ser603 by Mapk1 [SIGNOR; PMID 23188829]; Mapk3 [PhosphoSite]
3. Phosphorylation at Ser697 by Mapk3 [PhosphoSite]